Cell wall organisation > hemicellulose > xylan
Miscanthus sinensis, MapMan bin assignment (PLAZA 5.0)

Identifier: 21.2.2
Parent bin: Cell wall organisation > hemicellulose
Child terms with annotated genes: Cell wall organisation > hemicellulose > xylan > biosynthesis (65); Cell wall organisation > hemicellulose > xylan > modification and degradation (43)

Cell wall organisation > hemicellulose > xylan > biosynthesis (65):
- Misin01G126500
- Misin06G372900
- Misin05G406200
- Misin11G238000
- Misin01G389600
- Misin05G218400
- Misin02G389600
- Misin05G127900
- Misin05G406400
- MisinT425800
- Misin19G144400
- Misin12G062800
- Misin12G251300
- MisinT540700
- Misin02G511200
- Misin16G222000
- Misin03G357600
- Misin07G008900
- Misin19G252000
- Misin05G406100
- Misin02G382600
- Misin18G153200
- Misin04G409000
- Misin06G060500
- Misin17G237900
- Misin02G129400
- Misin08G004700
- Misin11G153700
- Misin11G059700
- Misin18G153300
- Misin08G147900
- Misin17G225300
- Misin05G334000
- Misin07G487100
- Misin01G515300
- Misin08G127200
- Misin06G346500
- Misin06G110000
- Misin05G068300
- Misin16G224600
- Misin04G408500
- Misin12G003300
- Misin07G357400
- Misin08G278000
- Misin05G103600
- Misin16G037300
- Misin18G239800
- Misin08G164400
- Misin16G146200
- Misin17G151300
- Misin17G028300
- Misin11G005200
- Misin19G122200
- Misin19G144300
- Misin06G331700
- Misin02G373800
- Misin01G349200
- Misin17G165500
- Misin06G217500
- Misin02G352400
- Misin17G225200
- Misin04G376900
- Misin16G222100
- Misin05G351400
- Misin06G373000

Cell wall organisation > hemicellulose > xylan > modification and degradation (43):
Misin16G112900, MisinT102200, Misin01G382800, Misin02G364400, Misin06G087800, MisinT490800, Misin14G019100, Misin01G382600, Misin01G374500, Misin01G030500, MisinT086200, MisinT023800, Misin15G033600, Misin14G019400, Misin12G019900, Misin15G033200, Misin04G407500, Misin17G257000, Misin02G127400, Misin03G108800, MisinT251700, Misin15G094700, Misin02G380300, Misin15G033900, Misin16G249200,
MisinT464600, Misin02G380000, Misin05G078900, Misin01G030200, Misin08G147100, Misin05G322200, Misin17G107100, Misin06G088000, Misin02G010200, Misin14G007000, MisinT362400, Misin05G079100, Misin06G311800, Misin17G105400, Misin16G110300, Misin02G010300, Misin01G128700, Misin04G120900
